Organism: Spirodela polyrhiza
Source: MapMan bin assignment (MapMan store resource 545)

Regulatory protein (2):
spipo12g0051100, spipo28g0014500

SRNA cargo-loading helicase (2):
spipo24g0017200 spipo2g0062600

MapMan bin: Vesicle trafficking > exocytic trafficking > cross-kingdom extracellular vesicle trafficking
Identifier: 22.4.4
Parent bin: Vesicle trafficking > exocytic trafficking
Child terms with annotated genes: Vesicle trafficking > exocytic trafficking > cross-kingdom extracellular vesicle trafficking > regulatory protein (TET8/9) (2); Vesicle trafficking > exocytic trafficking > cross-kingdom extracellular vesicle trafficking > sRNA cargo-loading helicase (RH11/37) (2)
